Oxidative phosphorylation in Trichoderma parareesei

Class: Energy metabolism. Proteins placed by automatic annotation (unreviewed entries).

Other members. Genes: A9Z42_0000790 (A0A2H2ZNP8), A9Z42_0040660 (A0A2H2ZSD6), A9Z42_0069390 (A0A2H3A4K7)
